One subsystem of EMBL GEMs Moraxella atlantae NBRC 14588, a genome-scale metabolic model of Moraxella atlantae NBRC 14588: 7 reactions and 1 gene.
The model file names no subsystems; reactions are grouped by the subsystem or pathway that their identifiers have in BiGG, VMH, KEGG or MetaCyc, so a group may be only a fragment of its pathway.

- H+ + NADH + O2 + 4-Hydroxyphenylacetate -> H2O + NAD+ + 3-4-Dihydroxyphenylacetate in the cytosol. 4 hydroxyphenylacetate 3 monooxygenase nadh (EC 1.14.14.9), no gene assigned.
- O2 + 3-4-Dihydroxyphenylacetate -> H+ + 2-Hydroxy-5-carboxymethylmuconate-Semialdehyde in the cytosol. 3 4 dihydroxyphenylacetate 2 3 dioxygenase (EC 1.13.11.15), no gene assigned.
- H2O + NAD+ + 2-Hydroxy-5-carboxymethylmuconate-Semialdehyde -> 2 H+ + NADH + 5-Carboxymethyl-2-hydroxymuconate in the cytosol. 4 carboxy 2 hydroxymuconate 6 semialdehyde dehydrogenase (EC 1.2.1.60), no gene assigned.
- 5-Carboxymethyl-2-hydroxymuconate -> 5-Carboxy-2-oxohept-3-enedioate in the cytosol. 5 carboxymethyl 2 hydroxymuconate delta isomerase (EC 5.3.3.10), no gene assigned.
- H+ + 5-Carboxy-2-oxohept-3-enedioate -> CO2 + 2-Hydroxyhepta-2-4-dienedioate in the cytosol. 5 carboxy 2 oxohept 3 enedioate decarboxylation, encoded by WP_067058427.1.
- H2O + 2-Hydroxyhepta-2-4-dienedioate -> 4-Hydroxy-2-ketopimelate in the cytosol. 2hh24dd hydratase, no gene assigned.
- 4-Hydroxy-2-ketopimelate -> Pyruvate + Succinic semialdehyde in the cytosol. 4h2kpi Lyase (EC 4.1.2.52), no gene assigned.

Subsystem: 4 hydroxyphenylacetate catabolism